Lipid metabolism > lipid trafficking > acyl-CoA-binding protein activities > acyl-CoA-binding protein (ACBP4/5)
Marchantia polymorpha, MapMan bin assignment (MapMan store resource 538)

Identifier: 5.7.1.2
Parent bin: Lipid metabolism > lipid trafficking > acyl-CoA-binding protein activities

Genes assigned to this bin (1):
- mapoly0004s0054
